Galactose metabolism in Clostridium cocleatum ATCC 29902
Subsystem of AGORA2 Clostridium cocleatum ATCC 29902, a genome-scale metabolic model of Clostridium cocleatum ATCC 29902, version 2.01. It holds 7 reactions and 11 genes.

- H2O + Lactose → D-Galactose + D-glucose in the cytosol. b-galactosidase (EC 3.2.1.23), encoded by BMW96_RS07990 or BMW96_RS13590 or BMW96_RS11805 or BMW96_RS08335 or BMW96_RS01370. MetaNetX MNXR93705.
- ATP + D-Galactose → ADP + D-galactopyranose 1-phosphate + H+ in the cytosol. Galactokinase (EC 2.7.1.6), encoded by BMW96_RS10990. MetaNetX MNXR32659.
- D-galactopyranose 1-phosphate + H+ + UTP ⇌ Diphosphate + UDP-D-galactose(2-) in the cytosol. Galactose-1-Phosphate Uridylyltransferase (EC 2.7.7.10, 2.7.7.64), encoded by BMW96_RS11000. Rhea 14212; KEGG R00502; MetaNetX MNXR100014.
- UDPglucose ⇌ UDP-D-galactose(2-) in the cytosol. UDPglucose 4-Epimerase (EC 5.1.3.2), encoded by BMW96_RS03765 or galE. KEGG R00291; MetaNetX MNXR105057.
- D-galactopyranose 1-phosphate + UDPglucose ⇌ D-Glucose 1-phosphate + UDP-D-galactose(2-) in the cytosol. UDPglucose-Hexose-1-Phosphate Uridylyltransferase (EC 2.7.7.12), no gene assigned. KEGG R00955; MetaNetX MNXR105090.
- D-Glucose 1-phosphate + H+ + UTP ⇌ Diphosphate + UDPglucose in the cytosol. UTP-Glucose-1-Phosphate Uridylyltransferase (EC 2.7.7.9), encoded by galU. MetaNetX MNXR69105.
- D-Tagatose 1,6-biphosphate ⇌ Dihydroxyacetone phosphate + Glyceraldehyde 3-phosphate in the cytosol. Tagatose-bisphosphate aldolase (EC 4.1.2.40), encoded by fba. MetaNetX MNXR51075.